Pathway: beta-Alanine metabolism - Propioniciclava sp. MC1595
KEGG pathway brt00410
Organism: Propioniciclava sp. MC1595 (Prokaryotes > Bacteria > Actinomycetota > Propioniciclava)
Projected from a reference pathway through KEGG orthologs, so not all of it need apply to this organism.
Class: Metabolism > Metabolism of other amino acids

Reactions
- Propanoyl-CoA <=> Propenoyl-CoA. Propanoyl-CoA + Oxygen <=> Propenoyl-CoA + Hydrogen peroxide (R12356, EC 1.3.3.6). Catalysed by acyl-CoA oxidase: J4N02_06020.
- 3-Aminopropanal => beta-Alanine. 3-Aminopropanal + NAD+ + H2O <=> beta-Alanine + NADH + H+ (R00904, EC 1.2.1.3). Catalysed by aldehyde dehydrogenase (NAD+): J4N02_12905.
- 4-Aminobutyraldehyde => 4-Aminobutanoate. 4-Aminobutyraldehyde + NAD+ + H2O <=> 4-Aminobutanoate + NADH + H+ (R02549, EC 1.2.1.3). Catalysed by aldehyde dehydrogenase (NAD+): J4N02_12905.
